L-proline degradation into L-glutamate in Vitreimonas silvestris

Class: Amino-acid degradation. Proteins placed by automatic annotation (unreviewed entries).

Sub-pathway: L-glutamate from L-proline
Step 2 of 2: L-glutamate gamma-semialdehyde dehydrogenase (EC 1.2.1.88); proline dehydrogenase (EC 1.5.5.2). Genes: putA (DSM104635_03309, A0A6I6MP19)
  L-glutamate 5-semialdehyde + NAD(+) + H2O = L-glutamate + NADH + 2 H(+) [RHEA:30235]
  L-proline + a quinone = (S)-1-pyrroline-5-carboxylate + a quinol + H(+) [RHEA:23784]
